EMBL GEMs bacterium MS4: Threonine and Lysine Metabolism
Organism: bacterium MS4
13 reactions and 22 genes.
The model file names no subsystems; reactions are grouped by the subsystem or pathway that their identifiers have in BiGG, VMH, KEGG or MetaCyc, so a group may be only a fragment of its pathway.

1. Aspartate kinase (ASPK), EC 2.7.2.4
   L-Aspartate + ATP ⇌ 4-Phospho-L-aspartate + ADP  (cytosol)
   Genes: WP_038323880.1 or WP_038324198.1

2. L-allo-threonine dehydrogenase (ATHRDHr), EC 1.1.1.381
   L-Allo-threonine + NADP+ ⇌ L-2-Amino-3-oxobutanoate + H+ + NADPH  (cytosol)
   Genes: WP_038326189.1

3. Homoserine dehydrogenase (NADPH) (HSDy), EC 1.1.1.3
   L-Homoserine + NADP+ ⇌ L-Aspartate 4-semialdehyde + H+ + NADPH  (cytosol)
   Genes: WP_038323876.1

4. Dihydrodipicolinate synthase (DHDPS)
   L-Aspartate 4-semialdehyde + Pyruvate → 2,3-Dihydrodipicolinate + H+ + 2 H2O  (cytosol)
   Genes: WP_038322806.1 or WP_038322820.1 or WP_038324196.1 or WP_038325605.1 or WP_038325607.1 or WP_038325744.1 or WP_038325793.1

5. Dihydrodipicolinate reductase (NADPH) (DHDPRy), EC 1.3.1.26
   2,3-Dihydrodipicolinate + H+ + NADPH → NADP+ + 2,3,4,5-Tetrahydrodipicolinate  (cytosol)
   Genes: WP_081928277.1

6. Tetrahydrodipicolinate succinylase (THDPS), EC 2.3.1.117
   H2O + Succinyl-CoA + 2,3,4,5-Tetrahydrodipicolinate → CoA + N-Succinyl-2-L-amino-6-oxoheptanedioate  (cytosol)
   Genes: WP_038323755.1

7. Succinyldiaminopimelate transaminase (SDPTA), EC 2.6.1.17
   2-Oxoglutarate + N-Succinyl-LL-2,6-diaminoheptanedioate ⇌ L-Glutamate + N-Succinyl-2-L-amino-6-oxoheptanedioate  (cytosol)
   Genes: WP_038326046.1

8. Homoserine kinase (HSK), EC 2.7.1.39
   ATP + L-Homoserine → ADP + H+ + O-Phospho-L-homoserine  (cytosol)
   Genes: WP_038323878.1

9. Threonine synthase (THRS), EC 4.2.3.1
   H2O + O-Phospho-L-homoserine → Phosphate + L-Threonine  (cytosol)
   Genes: WP_038324162.1

10. Succinyl-diaminopimelate desuccinylase (SDPDS), EC 3.5.1.18
   H2O + N-Succinyl-LL-2,6-diaminoheptanedioate → LL-2,6-Diaminoheptanedioate + Succinate  (cytosol)
   Genes: WP_038325387.1 or WP_081928236.1

11. Diaminopimelate epimerase (DAPE), EC 5.1.1.7
   LL-2,6-Diaminoheptanedioate ⇌ Meso-2,6-Diaminoheptanedioate  (cytosol)
   Genes: WP_038324020.1

12. Diaminopimelate decarboxylase (DAPDC), EC 4.1.1.20
   Meso-2,6-Diaminoheptanedioate + H+ → CO2 + L-Lysine  (cytosol)
   Genes: WP_038325290.1

13. Lysine decarboxylase (LYSDC), EC 4.1.1.18
   H+ + L-Lysine → 1,5-Diaminopentane + CO2  (cytosol)
   Genes: WP_038324994.1 or WP_038326143.1

Genes: WP_038323880.1, WP_038324198.1, WP_038326189.1, WP_038325290.1, WP_038324020.1, WP_081928277.1, WP_038322806.1, WP_038322820.1, WP_038324196.1, WP_038325605.1, WP_038325607.1, WP_038325744.1, WP_038325793.1, WP_038323876.1, WP_038323878.1, WP_038324994.1, WP_038326143.1, WP_038325387.1, WP_081928236.1, WP_038326046.1, WP_038323755.1, WP_038324162.1